Organism: Punica granatum
Source: MapMan bin assignment (PLAZA 5.0)

Genes assigned to this bin (1):
- PGR031G0151

MapMan bin: External stimuli response > symbiont > lipid biosynthesis > glycerol-3-phosphate acyl transferase (RAM2)
Identifier: 26.10.3.2
Parent bin: External stimuli response > symbiont > lipid biosynthesis
